# Monobactam biosynthesis - Desulfomicrobium orale
KEGG pathway doa00261
Organism: Desulfomicrobium orale (Prokaryotes > Bacteria > Thermodesulfobacteriota > Desulfomicrobium)
Derived from the reference map by orthology, which does not show that the pathway is active here.
Class: Metabolism > Biosynthesis of other secondary metabolites

[Reactions]
L-Aspartate => 4-Phospho-L-aspartate. ATP + L-Aspartate <=> ADP + 4-Phospho-L-aspartate (R00480, EC 2.7.2.4). Catalysed by aspartate kinase: AXF15_08080, AXF15_01600.
Sulfate => Adenylyl sulfate. ATP + Sulfate <=> Diphosphate + Adenylyl sulfate (R00529, EC 2.7.7.4). Catalysed by sulfate adenylyltransferase: sat (AXF15_05955).
Pyruvate + L-Aspartate 4-semialdehyde => (2S,4S)-4-Hydroxy-2,3,4,5-tetrahydrodipicolinate. L-Aspartate 4-semialdehyde + Pyruvate <=> (2S,4S)-4-Hydroxy-2,3,4,5-tetrahydrodipicolinate + H2O (R10147, EC 4.3.3.7). Catalysed by 4-hydroxy-tetrahydrodipicolinate synthase: AXF15_08665.
(2S,4S)-4-Hydroxy-2,3,4,5-tetrahydrodipicolinate => 2,3,4,5-Tetrahydrodipicolinate. 2,3,4,5-Tetrahydrodipicolinate + NAD+ + H2O <=> (2S,4S)-4-Hydroxy-2,3,4,5-tetrahydrodipicolinate + NADH + H+ (R04198, EC 1.17.1.8). Catalysed by 4-hydroxy-tetrahydrodipicolinate reductase: AXF15_12080.
(2S,4S)-4-Hydroxy-2,3,4,5-tetrahydrodipicolinate => 2,3,4,5-Tetrahydrodipicolinate. 2,3,4,5-Tetrahydrodipicolinate + NADP+ + H2O <=> (2S,4S)-4-Hydroxy-2,3,4,5-tetrahydrodipicolinate + NADPH + H+ (R04199, EC 1.17.1.8). Catalysed by 4-hydroxy-tetrahydrodipicolinate reductase: AXF15_12080.

[Other genes on the map]
AXF15_11920: aspartate-semialdehyde dehydrogenase [K00133; EC 1.2.1.11]
